Organism: Macaca mulatta
Source: TargetScanHuman 8.0
Method: default predictions from seed matches in 3' UTRs; a lower score predicts stronger repression; sites lie in this species' sequence aligned to the human 3' UTR, and genes are matched by the human symbol

Cumulative weighted context++ score -0.4 or lower (66):
C5orf27, PAX6, HAPLN2, SGK1, POU5F1B, E2F2, NFIB, C15orf32, FAM53A, RP1-170O19.20, HHIP, SGK3, LAMP2, YWHAH, AFAP1L1, RNF152, LPAR5, LHX9, RBM23, PCNP, SIAH3, NOCT, CXorf23, USP48, SPPL2C,
GRPEL2, ST6GAL2, ESRRA, HOXA9, RASD1, EHF, MAPK1IP1L, POC1B-GALNT4, RP2, ADM, ARRB2, ACVR1, C18orf25, EFEMP1, CHP1, NKX2-1, LYSMD3, DCP2, TADA2A, NR3C2, TMEM183A, TFDP1, B4GALNT3, MEIS1, AMMECR1,
TLL2, RAPGEF4, ARG2, ARRDC3, PIP5K1A, DCUN1D5, HS3ST1, BEST3, USP33, GRB7, ZNF385D, C8orf44-SGK3, PIK3R3, HELLS, TBK1, NABP1

Score from -0.4 to -0.2 (129):
RNF44, CBFB, PRDM1, KCNJ2, CRKL, MARK2, YTHDF2, SLC30A9, P2RY1, OAZ2, SNX12, SOCS7, CDK9, ENPP5, TIAM2, MEX3A, GBA1, BTG2, KIRREL1, DOCK4, ETV1, FAM91A1, PPFIA2, ZNRF1, GPC6,
TPCN1, NR1D2, NUFIP2, BCL11B, C7orf55-LUC7L2, LIN7C, WTAP, CPT1A, WNT5A, LSM14B, FBXO30, BMPER, PRPF40A, RICTOR, JADE2, SINHCAF, NR4A2, LUC7L2, FLI1, RNF182, AKT3, CS, HMGCR, TRIM39, TSPYL6,
EIF4E3, HSPA8, CLCN6, SNRK, PRKAR2A, BAG2, MYLK, KLF3, SLC16A2, ORMDL1, NFIA, UBXN2B, UBP1, MAF, KCNA1, PRKCI, ROR1, WDR37, COL7A1, TECPR1, DLX3, RGS9BP, CREB5, IMPA1, FRS2,
TRHDE, MAU2, TRIM24, KCNJ3, SOCS5, KCNQ1, RAB1B, CSK, SET, EPS8, SIX4, EYA3, FZD3, MMP3, ADAMTS1, KCNH2, GALNT4, BTF3L4, ANKRD62, CHFR, ADD3, SKI, KIAA1239, XPO4, MCOLN2,
ENTPD7, ZNF148, GRAMD1C, ANKRD11, SRGAP1, MYLIP, ADAM10, UGCG, MAP2K1, VPS36, C2H3orf38, QTRTD1, PTTG1IP, PANK3, KMT2E, HMGA2, BRD10, DTNA, SALL1, RHEB, PTCHD1, KCNA7, ETS1, MGAT5, PDE4D,
ANK3, RAC1, CCSER1, RGS17

Score weaker than -0.2, or not scored (170):
ADAR, SESTD1, DIP2C, UBE2D3, FHIP2B, ATP13A3, ATG14, KMT2D, TM9SF3, SH3PXD2A, SMUG1, ELAVL2, SLC4A8, MAP3K2, PTBP2, DPF2, CDC25A, GAPVD1, SRSF1, HDAC4, SF3B3, MALT1, AGO4, TASP1, FOXK1,
RNF115, GPM6A, SLC43A1, GRIP1, ABCB7, STK38L, RPS6KA6, REV3L, CACNA1C, FBXL20, SFPQ, MYCBP, KAT2A, HIPK2, EPN1, SMARCD1, SEMA3A, PCSK5, LRRC40, DESI1, KDM3A, SERTAD2, ZMYND11, NR2C2, NCKAP1,
RGS20, AGO3, CDH24, REL, DYRK2, ECE1, KANSL1, ROBO1, SRRM4, CDC42BPG, PAX2, SETD9, PIAS1, SIM2, ZFP36L2, ATXN7L3B, STX7, PPARGC1B, CHD8, FANCD2, SOX6, KCNC3, PLCB4, ZNF644, ARMCX3,
SATB2, PLEKHA3, BDNF, PDYN, ST8SIA4, PRKG1, SLIT3, ATXN7L3, CNTN4, ST6GALNAC3, COMMD3-BMI1, EEFSEC, SCAI, DHFR, ANKRD17, SLC22A23, SDHC, CSMD1, ACVR2B, ZNF618, CREBRF, PITPNM2, SYNJ1, RAB22A, ADCY6,
ZFR, MEF2D, PEG10, VGLL4, SOS1, PTPRJ, LLPH, DLG3, PRDM16, BPNT2, RIT1, MTUS2, PHF12, PLAG1, CSF2RB, CHD9, ELF4, DENND11, ATXN7, KIF26B, CACUL1, DLGAP2, NKD1, KLK15, HSPBAP1,
ANKRD28, NAA50, BCKDK, MSI2, MTF1, PPP5C, TBC1D16, RAD54L2, MED12L, SLC30A7, SNX24, FZD5, EPAS1, AKIRIN2, SPTY2D1, KRR1, KBTBD2, MRPS25, RANBP10, SMARCC1, FNDC3B, NR3C1, UBB, RSF1, LRP1B,
PGK1, ULK2, EPC1, SYPL1, FGF1, LMTK2, BCL2, PPM1D, LDB1, NSD3, BRD3, IKZF4, NCOR1, TNC, MACROH2A1, NR2F2, BMI1, PRKX, QKI, PCDH8

microRNA family: miR-365-3p (seed AAUGCCC)
Members: mml-miR-365-3p UAAUGCCCCUAAAAAUCCUUAU
